Organism: Cicer arietinum

Inferred computationally, by protein orthology, from the curated rice pathway; names of forms and residue numbers follow that pathway's proteins.

Steps (the source gives no order; links and order are inferred where one step's product is used by another):

1. SnRK2 + ATP => phospho-SnRK2 + ADP
Reaction: ATP + Homologues of SnRK2-like → ADP + Homologues of phospho-SnRK2 like
Compartment: cytosol
Catalyst: Homologues of SnRK2-like, protein kinase activity
Where:
  Homologues of SnRK2-like = any of Ca_02120, Ca_09244
  Homologues of phospho-SnRK2 like = any of phospho-Ca_02120, phospho-Ca_09244
  phospho-Ca_02120: with phosphorylated residue
  phospho-Ca_09244: with phosphorylated residue
Next: step 3

2. CPK6-like + 6 Ca++ -> activated CPK6-like
Reaction: 4 Ca2+ + CPK6 like → Activated CPK6 like
Compartment: cytosol
Negative regulators: Homologues of PP2C-like
Where:
  CPK6 like = any of Ca_22312, Ca_04312
  Activated CPK6 like = complex of 4 Ca2+, CPK6 like
  Homologues of PP2C-like = any of Ca_03169, Ca_01647, Ca_11582, Ca_09131
Next: step 3

3. SLAC1-like + ATP => phospho-SLAC1-like + ATP
Reaction: ATP [cytosol] + Ca_08700 [plasma membrane] → ADP [cytosol] + phospho-Ca_08700 [plasma membrane]
Catalyst: Homologues of phospho-SnRK2 like [cytosol], protein kinase activity
Positive regulators: Activated CPK6 like [cytosol]
Where:
  phospho-Ca_08700: with phosphorylated residue

4. PP2C and SAPK8 form an PP2C:SAPK8 complex
Reaction: Homologues of PP2C-like + Homologues of SnRK2-like → PP2C:SnRK2 heterodimer
Compartment: cytosol
Where:
  PP2C:SnRK2 heterodimer = complex of Homologues of PP2C-like, Homologues of SnRK2-like

5. KAT1-like + ATP -> phospho-KAT1-like + ADP
Reaction: Homologues of KAT1 like [plasma membrane] + ATP [cytosol] → ADP [cytosol] + Homologues of phospho KAT1 like [plasma membrane]
Where:
  Homologues of KAT1 like = any of Ca_00503, Ca_21367
  Homologues of phospho KAT1 like = any of phospho-Ca_00503, phospho-Ca_21367
  phospho-Ca_00503: with phosphorylated residue
  phospho-Ca_21367: with phosphorylated residue

Members (11): Ca_00503, Ca_01647, Ca_02120, Ca_03169, Ca_04312, Ca_08700, Ca_09131, Ca_09244, Ca_11582, Ca_21367, Ca_22312

Pathway: Abscisic acid (ABA) mediated signaling
Plant Reactome R-CAR-3899351; GO: abscisic acid-activated signaling pathway (GO:0009738)

Part of: ABA biosynthesis and mediated signaling; Response to Drought; HSFA7/ HSFA6B-regulatory network-induced by drought and ABA.; Response to salinity